Organism: Zea mays ver5

Inferred computationally, by protein orthology, from the curated rice pathway; names of forms and residue numbers follow that pathway's proteins.

Steps, following the curated links (steps without a link are placed after those that make their inputs):

Step 1: dihydroneopterin aldolase
dihydroneopterin => glycolaldehyde + 6-hydroxymethyl-dihydropterin
Takes place in: cytosol
Enzyme or catalyst: Homologues of dihydroneopterin aldolase (LOC_OS08G44210.1), dihydroneopterin aldolase activity (EC 4.1.2.25)
Where:
  dihydroneopterin = 7,8-dihydroneopterin
  Homologues of dihydroneopterin aldolase (LOC_OS08G44210.1) = any of Zm00001eb039720, Zm00001eb039830
Followed by: step 2

Step 2: 2-amino-4-hydroxy-6-hydroxymethyldihydropteridine pyrophosphokinase
6-hydroxymethyl-dihydropterin + ATP => 2-amino-4-hydroxy-6-hydroxymethyl-7,8-dihydropteridine diphosphate + AMP
Takes place in: cytosol
Enzyme or catalyst: Zm00001eb319990, 2-amino-4-hydroxy-6-hydroxymethyldihydropteridine diphosphokinase activity (EC 2.7.6.3)
Where:
  2-amino-4-hydroxy-6-hydroxymethyl-7,8-dihydropteridine diphosphate = (2-amino-4-hydroxy-7,8-dihydropteridin-6-yl)methyl trihydrogen diphosphate
Followed by: step 3

Step 3: Dihydropteroate synthase
ABENZ + 2-amino-4-hydroxy-6-hydroxymethyl-7,8-dihydropteridine diphosphate => 7,8-dihydropteroate + PPi
Takes place in: cytosol
Enzyme or catalyst: dihydropteroate synthase, dihydropteroate synthase activity (EC 2.5.1.15)
Where:
  ABENZ = 4-aminobenzoic acid
  7,8-dihydropteroate = 7,8-dihydropteroic acid
  dihydropteroate synthase = any of Zm00001eb319990, Homologues of vacuolar protein-sorting protein bro1 (LOC_OS10G35250.1)
  Homologues of vacuolar protein-sorting protein bro1 (LOC_OS10G35250.1) = any of Zm00001eb044760, Zm00001eb221160

Step 4: dihydrofolate reductase
DHF + NADPH + H+ => NADP+ + THF
Takes place in: cytosol
Enzyme or catalyst: Homologues of bifunctional dihydrofolate reductase-thymidylate synthase (LOC_OS11G29390.1), dihydrofolate reductase activity (EC 1.5.1.3)
Where:
  DHF = dihydrofolate(2-)
  THF = (6S)-5,6,7,8-tetrahydrofolate(2-)
  Homologues of bifunctional dihydrofolate reductase-thymidylate synthase (LOC_OS11G29390.1) = any of Zm00001eb169580, Zm00001eb112740, Zm00001eb027080
Followed by: step 6, step 5
Leads on, in another pathway, to: Glycine hydroxymethyltransferase; Glycine hydroxymethyltransferase II

Step 5: tetrahydrofolate synthase
ATP + L-Glu + THF => ADP + Pi + THF-L-glutamate
Takes place in: cytosol
Enzyme or catalyst: tetrahydrofolate synthase, tetrahydrofolylpolyglutamate synthase activity (EC 6.3.2.17)
Where:
  L-Glu = L-glutamate(1-)
  THF-L-glutamate = 5,6,7,8-tetrahydrofolyl-L-glutamic acid
  tetrahydrofolate synthase = any of Zm00001eb044170, Zm00001eb404110, Zm00001eb391750

Step 6: folylpolyglutamate synthetase
ATP + a tetrahydrofolate polyglutamate + L-Glu => ADP + Pi + a tetrahydrofolate polyglutamate
Takes place in: cytosol
Enzyme or catalyst: tetrahydrofolate synthase, tetrahydrofolylpolyglutamate synthase activity (EC 6.3.2.17)
Follows, from another pathway: Glycine hydroxymethyltransferase

Step 7: an N10-formyl-tetrahydrofolate+ADP+phosphate->a tetrahydrofolate polyglutamate+ATP+formate
an N10-formyl-tetrahydrofolate + ADP + Pi => a tetrahydrofolate polyglutamate + ATP + HCOOH
Takes place in: cytosol
Enzyme or catalyst: Zm00001eb314490
Where:
  HCOOH = formate

Members (12): Zm00001eb027080, Zm00001eb039720, Zm00001eb039830, Zm00001eb044170, Zm00001eb044760, Zm00001eb112740, Zm00001eb169580, Zm00001eb221160, Zm00001eb314490, Zm00001eb319990, Zm00001eb391750, Zm00001eb404110

Name of the pathway: Tetrahydrofolate biosynthesis II
Plant Reactome R-ZMY-1119523; GO: tetrahydrofolate biosynthetic process (GO:0046654)

Part of: Cofactor biosyntheses